# Glutathione peroxidase 1 (Glutathione peroxidase 3, gpx-3, UniProt Q95003)

Organism: Caenorhabditis elegans
EC: 1.11.1.9
Copies in the complex: 4

## Reactions catalysed
2 Glutathione + Hydrogen peroxide => Oxidized glutathione + 2 Water